Seita.4G157500 targets
Setaria italica, PlantRegMap

Method: promoter motif matches that lie in conserved elements or pass the FunTFBS conservation filter

Targets with a functional binding site (FunTFBS) (9):
Seita.1G336600 Seita.2G169500 Seita.3G382800 Seita.5G013900 Seita.5G054000 Seita.5G400500 Seita.7G281900 Seita.9G083300 Seita.9G186800

Targets with a motif in a conserved element (65):
Seita.1G227400, Seita.1G312800, Seita.1G324900, Seita.1G349900, Seita.2G115500, Seita.2G198400, Seita.2G371600, Seita.2G428300, Seita.3G029600, Seita.3G138400, Seita.3G147200, Seita.3G154100, Seita.3G236200, Seita.3G287500, Seita.4G020100, Seita.4G050800, Seita.4G059300, Seita.4G282600, Seita.4G288000, Seita.5G028700, Seita.5G049000, Seita.5G049500, Seita.5G107400, Seita.5G178600, Seita.5G239900,
Seita.5G241100, Seita.5G243500, Seita.5G265500, Seita.5G275500, Seita.5G275600, Seita.5G335900, Seita.5G336400, Seita.5G342000, Seita.5G467500, Seita.6G164900, Seita.6G194600, Seita.6G222800, Seita.6G254000, Seita.7G000100, Seita.7G000200, Seita.7G000300, Seita.7G000400, Seita.7G000500, Seita.7G000600, Seita.7G000700, Seita.7G000800, Seita.7G000900, Seita.7G001000, Seita.7G030000, Seita.7G038500,
Seita.7G049700, Seita.7G184700, Seita.7G188300, Seita.7G193100, Seita.7G316400, Seita.8G025900, Seita.8G153200, Seita.9G122100, Seita.9G122200, Seita.9G124800, Seita.9G390300, Seita.9G451200, Seita.9G485900, Seita.J013900, Seita.J014000
